Organism: Leishmania martiniquensis. Proteins placed by automatic annotation (unreviewed entries).

Other members. Genes: LSCM1_00058 (A0A836GSG9)

Pathway: polypeptide chain elongation (protein biosynthesis) in Leishmania martiniquensis.
